DTDP-L-rhamnose biosynthesis in Streptomyces pristinaespiralis ATCC 25486

Class: Carbohydrate biosynthesis. Proteins placed by automatic annotation (unreviewed entries).

Member: dTDP-4-dehydrorhamnose 3,5-epimerase (EC 5.1.3.13). Genes: SSDG_01261 (B5H780), SSDG_06138 (D6X592)
  dTDP-4-dehydro-6-deoxy-alpha-D-glucose = dTDP-4-dehydro-beta-L-rhamnose [RHEA:16969]
Other members. Genes: SSDG_06872 (D6X7D9)
